Polypeptide chain elongation in Zobellella denitrificans

Class: Protein biosynthesis. Proteins placed by automatic annotation (unreviewed entries).

Other members. Genes: efp (AN401_03510, A0A291HLQ6)
